Formaldehyde assimilation via RuMP pathway in Thermococcus gammatolerans EJ3

Class: One-carbon metabolism. Proteins placed by automatic annotation (unreviewed entries).

Sub-pathway: D-fructose 6-phosphate from D-ribulose 5-phosphate and formaldehyde
Step 1 of 2: 3-hexulose-6-phosphate synthase (EC 4.1.2.43). Genes: hps (TGAM_1891, C5A1X4)
  D-ribulose 5-phosphate + formaldehyde = D-arabino-hex-3-ulose 6-phosphate [RHEA:25201]
